# DNA replication - Comamonas terrigena
KEGG pathway ctez03030
Organism: Comamonas terrigena (Prokaryotes > Bacteria > Betaproteobacteria > Comamonas)
Genes are placed on KEGG's reference pathway by orthology. The organism may not use every step.
Only part of this genome's gene assignments is listed here.
Class: Genetic Information Processing > Replication and repair

Genes
  ligA (CT3_19620): DNA ligase (NAD+) [K01972; EC 6.5.1.2]
  dnaB (CT3_33680): replicative DNA helicase [K02314; EC 5.6.2.3]
  CT3_31440: DNA primase [K02316; EC 2.7.7.101]
  polA (CT3_34670): DNA polymerase I [K02335; EC 2.7.7.7]
  dnaE (CT3_22150): DNA polymerase III subunit alpha [K02337; EC 2.7.7.7]
  dnaN (CT3_00020): DNA polymerase III subunit beta [K02338; EC 2.7.7.7]
  CT3_19310: DNA polymerase III subunit chi [K02339; EC 2.7.7.7]
  holA (CT3_39760): DNA polymerase III subunit delta [K02340; EC 2.7.7.7]
  holB (CT3_22860): DNA polymerase III subunit delta' [K02341; EC 2.7.7.7]
  dnaQ (CT3_18980): DNA polymerase III subunit epsilon [K02342; EC 2.7.7.7]
  CT3_32290: DNA polymerase III subunit epsilon [K02342; EC 2.7.7.7]
  CT3_13570: DNA polymerase III subunit gamma/tau [K02343; EC 2.7.7.7]
  ssb (CT3_40920): single-strand DNA-binding protein [K03111]
  rnhA (CT3_13630): ribonuclease HI [K03469; EC 3.1.26.4]
  rnhB (CT3_13250): ribonuclease HII [K03470; EC 3.1.26.4]
